UMP biosynthesis via salvage pathway in Fructobacillus pseudoficulneus

Class: Pyrimidine metabolism. Proteins placed by automatic annotation (unreviewed entries).

Sub-pathway: UMP from uracil
Step 1 of 1: uracil phosphoribosyltransferase (EC 2.4.2.9). Genes: upp (FPFC_021460, A0A3F3H290)
  UMP + diphosphate = 5-phospho-alpha-D-ribose 1-diphosphate + uracil [RHEA:13017]

Sub-pathway: UMP from uridine
Step 1 of 1: uridine/cytidine kinase (EC 2.7.1.48). Genes: udk (FPFC_013000, A0A3F3H2M5)
  uridine + ATP = UMP + ADP + H(+) [RHEA:16825]
  cytidine + ATP = CMP + ADP + H(+) [RHEA:24674]
